UMP biosynthesis via salvage pathway in Parafannyhessea umbonata

Class: Pyrimidine metabolism. Proteins placed by automatic annotation (unreviewed entries).

Sub-pathway: UMP from uracil
Step 1 of 1: uracil phosphoribosyltransferase (EC 2.4.2.9). Genes: upp (SAMN04487824_10715, A0A1H1NZ58)
  UMP + diphosphate = 5-phospho-alpha-D-ribose 1-diphosphate + uracil [RHEA:13017]
